# Mismatch repair - Piliocolobus tephrosceles (Ugandan red Colobus)
KEGG pathway pteh03430
Organism: Piliocolobus tephrosceles (Ugandan red Colobus) (Eukaryotes > Animals > Mammals > Primates)
Genes are placed on KEGG's reference pathway by orthology. The organism may not use every step.
Class: Genetic Information Processing > Replication and repair

DNA mismatch repair (MMR) is a highly conserved biological pathway that plays a key role in maintaining genomic stability. MMR corrects DNA mismatches generated during DNA replication, thereby preventing mutations from becoming permanent in dividing cells. MMR also suppresses homologous recombination and was recently shown to play a role in DNA damage signaling. Defects in MMR are associated with genome-wide instability, predisposition to certain types of cancer including HNPCC, resistance to certain chemotherapeutic agents, and abnormalities in meiosis and sterility in mammalian systems. The Escherichia coli MMR pathway has been extensively studied and is well characterized. In E. coli, the mismatch-activated MutS-MutL-ATP complex licenses MutH to incise the nearest unmethylated GATC sequence. UvrD and an exonuclease generate a gap. This gap is filled by pol III and DNA ligase. The GATC sites are then methylated by Dam. Several human MMR proteins have been identified based on their homology to E. coli MMR proteins. These include human homologs of MutS and MutL. Although E. coli MutS and MutL proteins are homodimers, human MutS and MutL homologs are heterodimers. The role of hemimethylated dGATC sites as a signal for strand discrimination is not conserved from E. coli to human. Human MMR is presumed to be nick-directed in vivo, and is thought to discriminate daughter and template strands using a strand-specific nick.

## Genes
111519964: DNA polymerase delta catalytic subunit isoform X5 [K02327; EC 2.7.7.7]
POLD2 (111552255): DNA polymerase delta subunit 2 [K02328]
SSBP1 (111521520): single-stranded DNA-binding protein, mitochondrial isoform X1 [K03111]
POLD3 (111540842): DNA polymerase delta subunit 3 isoform X1 [K03504]
POLD4 (111522258): DNA polymerase delta subunit 4 isoform X1 [K03505]
PCNA (111546471): proliferating cell nuclear antigen [K04802]
RPA1 (111521304): replication protein A 70 kDa DNA-binding subunit [K07466]
MLH1 (111523141): DNA mismatch repair protein Mlh1 isoform X1 [K08734]
MSH2 (111550430): DNA mismatch repair protein MSH2 [K08735]
MSH3 (111544441): DNA mismatch repair protein MSH3 [K08736]
MSH6 (111550434): DNA mismatch repair protein MSH6 [K08737]
MLH3 (111520996): DNA mismatch repair protein MLH3 [K08739]
RPA2 (111547615): LOW QUALITY PROTEIN: replication protein A 32 kDa subunit [K10739]
111519976: replication protein A 14 kDa subunit [K10740]
RPA3 (111551087): replication protein A 14 kDa subunit [K10740]
RPA4 (111536486): replication protein A 30 kDa subunit [K10741]
EXO1 (111545219): exonuclease 1 [K10746; EC 3.1.-.-]
LIG1 (111520166): DNA ligase 1 isoform X1 [K10747; EC 6.5.1.1, 6.5.1.6, 6.5.1.7]
RFC1 (111550866): replication factor C subunit 1 isoform X1 [K10754]
RFC2 (111533287): replication factor C subunit 2 [K10755]
RFC4 (111544261): replication factor C subunit 4 [K10755]
RFC5 (111537532): replication factor C subunit 5 [K10756]
RFC3 (111540486): replication factor C subunit 3 [K10756]
PMS2 (111530514): DNA mismatch repair protein PMS2 [K10858]
